Folate transport and metabolism - Providencia lanzhouensis
KEGG pathway plaz04981
Organism: Providencia lanzhouensis (Prokaryotes > Bacteria > Enterobacteria > Providencia)
The steps and any description are KEGG's general ones. This genome's genes are matched to them by orthology.
Class: Organismal Systems > Digestive system

Genes
* ACIH2S_13900: 5-formyltetrahydrofolate cyclo-ligase [K01934; EC 6.3.3.2]
* folA (ACIH2S_15670): (GenBank) type 3 dihydrofolate reductase [K00287; EC 1.5.1.3]
* glyA (ACIH2S_12790): (GenBank) serine hydroxymethyltransferase [K00600; EC 2.1.2.1]
* ACIH2S_15585: thymidylate synthase [K00560; EC 2.1.1.45]
* metH (ACIH2S_02020): (GenBank) methionine synthase [K00548; EC 2.1.1.13]
